Pathway: RNA polymerase - Formosa sediminum
KEGG pathway fop03020
Organism: Formosa sediminum (Prokaryotes > Bacteria > Bacteroidota > Formosa)
The steps and any description are KEGG's general ones. This genome's genes are matched to them by orthology.
Class: Genetic Information Processing > Transcription

Genes
  rpoB (FNB79_00445): DNA-directed RNA polymerase subunit beta [K03043; EC 2.7.7.6]
  rpoC (FNB79_00440): DNA-directed RNA polymerase subunit beta' [K03046; EC 2.7.7.6]
  FNB79_07450: DNA-directed RNA polymerase subunit alpha [K03040; EC 2.7.7.6]
